Pathway: Glycerophospholipid metabolism - Methanoregula boonei
KEGG pathway mbn00564
Organism: Methanoregula boonei (Prokaryotes > Archaea > Methanobacteriota > Methanoregula)
Derived from the reference map by orthology, which does not show that the pathway is active here.
Class: Metabolism > Lipid metabolism

## Reactions
* Glycerone phosphate => sn-Glycerol 1-phosphate. sn-Glycerol 1-phosphate + NAD+ <=> Glycerone phosphate + NADH + H+ (R05679, EC 1.1.1.261). Catalysed by glycerol-1-phosphate dehydrogenase [NAD(P)+]: Mboo_1960.
* sn-Glycerol 1-phosphate => 3-(O-Geranylgeranyl)-sn-glycerol 1-phosphate. Geranylgeranyl diphosphate + sn-Glycerol 1-phosphate <=> Diphosphate + 3-(O-Geranylgeranyl)-sn-glycerol 1-phosphate (R04158, EC 2.5.1.41). Catalysed by phosphoglycerol geranylgeranyltransferase: Mboo_0860.
* 3-(O-Geranylgeranyl)-sn-glycerol 1-phosphate => 2,3-Bis-(O-geranylgeranyl)-sn-glycerol 1-phosphate. Geranylgeranyl diphosphate + 3-(O-Geranylgeranyl)-sn-glycerol 1-phosphate <=> Diphosphate + 2,3-Bis-(O-geranylgeranyl)-sn-glycerol 1-phosphate (R04520, EC 2.5.1.42). Catalysed by geranylgeranylglycerol-phosphate geranylgeranyltransferase: Mboo_1843.
* 2,3-Bis-(O-geranylgeranyl)-sn-glycerol 1-phosphate => CDP-2,3-bis-(O-geranylgeranyl)-sn-glycerol. CTP + 2,3-Bis-(O-geranylgeranyl)-sn-glycerol 1-phosphate <=> Diphosphate + CDP-2,3-bis-(O-geranylgeranyl)-sn-glycerol (R08966, EC 2.7.7.67). Catalysed by CDP-2,3-bis-(O-geranylgeranyl)-sn-glycerol synthase: Mboo_0842.
* 2,3-Bis-(O-geranylgeranyl)-sn-glycerol 1-phosphate => 2,3-Bis-(O-phytanyl)-sn-glycerol 1-phosphate. 2,3-Bis-(O-phytanyl)-sn-glycerol 1-phosphate + 8 NAD+ <=> 2,3-Bis-(O-geranylgeranyl)-sn-glycerol 1-phosphate + 8 NADH + 8 H+ (R10325, EC 1.3.1.101). Catalysed by digeranylgeranylglycerophospholipid reductase: Mboo_1945.
* 2,3-Bis-(O-geranylgeranyl)-sn-glycerol 1-phosphate => 2,3-Bis-(O-phytanyl)-sn-glycerol 1-phosphate. 2,3-Bis-(O-phytanyl)-sn-glycerol 1-phosphate + 8 NADP+ <=> 2,3-Bis-(O-geranylgeranyl)-sn-glycerol 1-phosphate + 8 NADPH + 8 H+ (R10326, EC 1.3.1.101). Catalysed by digeranylgeranylglycerophospholipid reductase: Mboo_1945.
* 2,3-Bis-(O-geranylgeranyl)-sn-glycerol 1-phosphate => 2,3-Bis-(O-phytanyl)-sn-glycerol 1-phosphate. 2,3-Bis-(O-phytanyl)-sn-glycerol 1-phosphate + Acceptor <=> 2,3-Bis-(O-geranylgeranyl)-sn-glycerol 1-phosphate + Reduced acceptor (R10331, EC 1.3.7.11). Catalysed by digeranylgeranylglycerophospholipid reductase: Mboo_1945.
* Glycerone phosphate => sn-Glycerol 1-phosphate. sn-Glycerol 1-phosphate + NADP+ <=> Glycerone phosphate + NADPH + H+ (R05680, EC 1.1.1.261). Catalysed by glycerol-1-phosphate dehydrogenase [NAD(P)+]: Mboo_1960.
